One subsystem of EMBL GEMs Prochlorococcus marinus str MIT 9107, a genome-scale metabolic model of Prochlorococcus marinus str MIT 9107: 10 reactions and 10 genes.
The model file names no subsystems; reactions are grouped by the subsystem or pathway that their identifiers have in BiGG, VMH, KEGG or MetaCyc, so a group may be only a fragment of its pathway.

1. ATP synthase (four protons for one ATP) (periplasm), EC 3.6.3.14
   ADP [cytosol] + Phosphate [cytosol] + 4 H+ [periplasm] => ATP [cytosol] + 3 H+ [cytosol] + H2O [cytosol]

2. Cytochrome c oxidase, synechocystis (2 protons)
   4 H+ [cytosol] + 0.5 O2 [periplasm] + 2 Ferrocytochrome c6 [periplasm] => 2 H+ [periplasm] + H2O [periplasm] + 2 Ferricytochrome c6 [periplasm]
   Genes: WP_032513375.1 and WP_032513376.1 and WP_032513377.1

3. Cytochrome oxidase bo3 (ubiquinol-8: 4 protons) (periplasm)
   4 H+ [cytosol] + 0.5 O2 [cytosol] + Ubiquinol-8 [cytosol] => H2O [cytosol] + Ubiquinone-8 [cytosol] + 4 H+ [periplasm]

4. NADH dehydrogenase (ubiquinone-8 )
   H+ + NADH + Ubiquinone-8 => NAD+ + Ubiquinol-8  (cytosol)
   Genes: WP_032513340.1 or WP_032514760.1

5. NAD transhydrogenase, EC 1.6.1.3
   NAD+ + NADPH => NADH + NADP+  (cytosol)
   Genes: (WP_032512900.1 and WP_032523505.1) or (WP_011863273.1 and WP_032512900.1 and WP_032523505.1)

6. NAD(P) transhydrogenase, EC 1.6.1.1
   NADH [cytosol] + NADP+ [cytosol] + 2 H+ [extracellular space] => 2 H+ [cytosol] + NAD+ [cytosol] + NADPH [cytosol]
   Genes: WP_032512900.1 and WP_032523505.1

7. NAD(P) transhydrogenase (periplasm), EC 1.6.1.1
   NADH [cytosol] + NADP+ [cytosol] + 2 H+ [periplasm] => 2 H+ [cytosol] + NAD+ [cytosol] + NADPH [cytosol]
   Genes: WP_032512900.1 and WP_032523505.1

8. Thioredoxin reductase (NADPH), EC 1.8.1.9
   H+ + NADPH + Oxidized thioredoxin => NADP+ + Reduced thioredoxin  (cytosol)
   Genes: WP_032512905.1 or WP_032514601.1

9. Cytochrome b6/f complex periplasm
   2 H+ [cytosol] + 2 Plastocyanin(Cu2+) [periplasm] + Plastoquinol [periplasm] => 4 H+ [periplasm] + 2 Plastocyanin(Cu+) [periplasm] + Plastoquinone [periplasm]

10. Cytochrome c oxidase, synechocystis (2 protons periplasm)
   4 H+ [cytosol] + 0.5 O2 [periplasm] + 2 Plastocyanin(Cu+) [periplasm] => 2 H+ [periplasm] + H2O [periplasm] + 2 Plastocyanin(Cu2+) [periplasm]
   Genes: WP_032513375.1 and WP_032513376.1 and WP_032513377.1

Subsystem: Oxidative Phosphorylation